LPS core biosynthesis in Mesorhizobium wenxiniae

Class: Bacterial outer membrane biogenesis. Proteins placed by automatic annotation (unreviewed entries).

Member: lipid IVA 3-deoxy-D-manno-octulosonic acid transferase (EC 2.4.99.12). Genes: CIT31_32095 (A0A271K8M6)
  lipid IVA (E. coli) + CMP-3-deoxy-beta-D-manno-octulosonate = alpha-Kdo-(2->6)-lipid IVA (E. coli) + CMP + H(+) [RHEA:28066]
